Thiamine diphosphate biosynthesis in Aliiglaciecola lipolytica E3

Class: Cofactor biosynthesis. Proteins placed by automatic annotation (unreviewed entries).

Sub-pathway: thiamine phosphate from 4-amino-2-methyl-5-diphosphomethylpyrimidine and 4-methyl-5-(2-phosphoethyl)-thiazole
Step 1 of 1: thiamine phosphate synthase (EC 2.5.1.3). Genes: thiE (GLIP_3930, K6XY02)
  4-methyl-5-(2-phosphooxyethyl)-thiazole + 4-amino-2-methyl-5-(diphosphooxymethyl)pyrimidine + H(+) = thiamine phosphate + diphosphate [RHEA:22328]
  2-(2-carboxy-4-methylthiazol-5-yl)ethyl phosphate + 4-amino-2-methyl-5-(diphosphooxymethyl)pyrimidine + 2 H(+) = thiamine phosphate + CO2 + diphosphate [RHEA:47848]
  2-[(2R,5Z)-2-carboxy-4-methylthiazol-5(2H)-ylidene]ethyl phosphate + 4-amino-2-methyl-5-(diphosphooxymethyl)pyrimidine + 2 H(+) = thiamine phosphate + CO2 + diphosphate [RHEA:47844]

Sub-pathway: thiamine diphosphate from thiamine phosphate
Step 1 of 1: thiamine-phosphate kinase (EC 2.7.4.16). Genes: thiL (GLIP_3288, K6YCI7)
  thiamine phosphate + ATP = thiamine diphosphate + ADP [RHEA:15913]

Not placed at a step:
Member: thiazole synthase (EC 2.8.1.10). Genes: thiG (GLIP_3931, K6YEE3)
  [ThiS sulfur-carrier protein]-C-terminal-Gly-aminoethanethioate + 2-iminoacetate + 1-deoxy-D-xylulose 5-phosphate = [ThiS sulfur-carrier protein]-C-terminal Gly-Gly + 2-[(2R,5Z)-2-carboxy-4-methylthiazol-5(2H)-ylidene]ethyl phosphate + 2 H2O + H(+) [RHEA:26297]
Member: aminopyrimidine aminohydrolase (EC 3.5.99.2). Genes: tenA (GLIP_3928, K6X7E4)
  4-amino-5-aminomethyl-2-methylpyrimidine + H2O = 4-amino-5-hydroxymethyl-2-methylpyrimidine + NH4(+) [RHEA:31799]
  thiamine + H2O = 5-(2-hydroxyethyl)-4-methylthiazole + 4-amino-5-hydroxymethyl-2-methylpyrimidine + H(+) [RHEA:17509]
Other members. Genes: thiD (GLIP_3934, K6YZA8)
